Pathway: Synaptic vesicle cycle - Odobenus rosmarus divergens (Pacific walrus)
KEGG pathway oro04721
Organism: Odobenus rosmarus divergens (Pacific walrus) (Eukaryotes > Animals > Mammals > Carnivora)
Derived from the reference map by orthology, which does not show that the pathway is active here.
Class: Organismal Systems > Nervous system

Interactions and regulation (reference wiring, genes placed by orthology):
  CLTA group (CLTA, CLTB, CLTC, CLTCL1, 101381905 [CLTA]) binds AP2A1 group (AP2A1, AP2A2, AP2B1, AP2M1, AP2S1).
  RAB3A binds RIMS1.
  STXBP1 binds STX1A group (STX1A, STX2, STX1B, STX3).
  STX1A group binds SNAP25.
  VAMP2 binds STX1A group.
  Calcium cation binds SYT1.
  STX1A group binds VAMP2.

Genes:
  DNM1 (101364734): dynamin-1 isoform X1 [K01528; EC 3.6.5.5]
  DNM3 (101382196): dynamin-3 [K01528; EC 3.6.5.5]
  ATP6V1H (101375398): V-type proton ATPase subunit H isoform X1 [K02144]
  ATP6V1A (101365768): V-type proton ATPase catalytic subunit A [K02145; EC 7.1.2.2]
  ATP6V0D1 (101363374): V-type proton ATPase subunit d 1 [K02146]
  ATP6V0D2 (101374455): V-type proton ATPase subunit d 2 [K02146]
  ATP6V1B2 (101379692): V-type proton ATPase subunit B, brain isoform [K02147]
  ATP6V1B1 (101386479): V-type proton ATPase subunit B, kidney isoform isoform X1 [K02147]
  ATP6V1C2 (101374595): V-type proton ATPase subunit C 2 isoform X1 [K02148]
  ATP6V1C1 (101379625): V-type proton ATPase subunit C 1 isoform X1 [K02148]
  ATP6V1D (101363014): V-type proton ATPase subunit D [K02149]
  ATP6V1E2 (101363332): V-type proton ATPase subunit E 2 [K02150]
  ATP6V1E1 (101370142): V-type proton ATPase subunit E 1 isoform X1 [K02150]
  101383455: V-type proton ATPase subunit E 1-like isoform X1 [K02150]
  ATP6V1F (101383372): V-type proton ATPase subunit F [K02151]
  ATP6V1G2 (101366940): V-type proton ATPase subunit G 2 isoform X1 [K02152]
  ATP6V1G3 (101382997): V-type proton ATPase subunit G 3 [K02152]
  101384010: V-type proton ATPase subunit G 1-like isoform X1 [K02152]
  ATP6V1G1 (101384685): V-type proton ATPase subunit G 1 [K02152]
  ATP6V0E2 (101374243): V-type proton ATPase subunit e 2 [K02153]
  ATP6V0E1 (101375691): V-type proton ATPase subunit e 1 [K02153]
  101380850: V-type proton ATPase subunit e 1 [K02153]
  ATP6V0A1 (101374534): V-type proton ATPase 116 kDa subunit a isoform 1 isoform X2 [K02154]
  TCIRG1 (101376099): V-type proton ATPase 116 kDa subunit a isoform 3 [K02154]
  ATP6V0A4 (101381351): V-type proton ATPase 116 kDa subunit a isoform 4 [K02154]
  ATP6V0A2 (101382977): V-type proton ATPase 116 kDa subunit a isoform 2 [K02154]
  ATP6V0C (101377607): V-type proton ATPase 16 kDa proteolipid subunit [K02155]
  101382467: V-type H+-transporting ATPase 16kDa proteolipid subunit [K02155]
  ATP6V0B (101365399): V-type proton ATPase 21 kDa proteolipid subunit isoform X1 [K03661]
  CACNA1A (101378448): voltage-dependent P/Q-type calcium channel subunit alpha-1A isoform X1 [K04344]
  STX1A (101371675): syntaxin-1A [K04560]
  CLTA (101364436): clathrin light chain A isoform X1 [K04644]
  101381905: clathrin light chain A-like isoform X1 [K04644]
  CLTB (101385198): clathrin light chain B isoform X1 [K04645]
  CLTC (101362520): clathrin heavy chain 1 isoform X3 [K04646]
  CLTCL1 (101383357): clathrin heavy chain 2 [K04646]
  105758129: voltage-dependent N-type calcium channel subunit alpha-1B-like [K04849]
  SLC6A1 (101367494): sodium- and chloride-dependent GABA transporter 1 [K05034]
  SLC6A2 (101377561): solute carrier family 6 (neurotransmitter transporter, noradrenalin) member 2 [K05035]
  SLC6A3 (101362179): sodium-dependent dopamine transporter [K05036]
  SLC6A4 (101375365): solute carrier family 6 (neurotransmitter transporter, serotonin) member 4 [K05037]
  SLC6A9 (101363996): solute carrier family 6 (neurotransmitter transporter, glycine) member 5/9 [K05038]
  SLC6A5 (101380059): solute carrier family 6 (neurotransmitter transporter, glycine) member 5/9 [K05038]
  SLC6A7 (101375660): solute carrier family 6 (neurotransmitter transporter, L-proline) member 7 [K05040]
  SLC6A11 (101367789): sodium- and chloride-dependent GABA transporter 3 isoform X2 [K05044]
  SLC6A12 (101372910): sodium- and chloride-dependent betaine transporter [K05045]
  SLC6A13 (101372621): sodium- and chloride-dependent GABA transporter 2 [K05046]
  SLC1A1 (101376747): excitatory amino acid transporter 3 [K05612]
  SLC1A2 (101370525): excitatory amino acid transporter 2 isoform X1 [K05613]
  SLC1A3 (101381668): excitatory amino acid transporter 1 isoform X1 [K05614]
  SLC1A6 (101371717): excitatory amino acid transporter 4 isoform X1 [K05617]
  SLC1A7 (101367444): excitatory amino acid transporter 5 isoform X1 [K05618]
  NSF (101374156): vesicle-fusing ATPase isoform X1 [K06027; EC 3.6.4.6]
  RAB3A (101372691): ras-related protein Rab-3A [K07882]
  SLC18A1 (101379977): chromaffin granule amine transporter isoform X1 [K08155]
  SLC18A2 (101381057): synaptic vesicular amine transporter [K08155]
  STX2 (101372152): syntaxin-2 isoform X1 [K08486]
  STX1B (101377573): syntaxin-1B [K08486]
  STX3 (101386074): syntaxin-3 [K08486]
  AP2A1 (101364035): AP-2 complex subunit alpha-1 isoform X1 [K11824]
  AP2A2 (101378752): AP-2 complex subunit alpha-2 isoform X1 [K11824]
  AP2B1 (101378810): AP-2 complex subunit beta-1 [K11825]
  AP2M1 (101379444): AP-2 complex subunit mu-1 [K11826]
  AP2S1 (101369311): AP-2 complex subunit sigma-1 [K11827]
  SLC17A6 (101363056): vesicular glutamate transporter 2 [K12302]
  SLC17A8 (101378355): vesicular glutamate transporter 3 isoform X1 [K12302]
  SLC17A7 (101382839): vesicular glutamate transporter 1 [K12302]
  VAMP2 (101381733): vesicle-associated membrane protein 2 isoform X1 [K13504]
  SLC18A3 (101377232): MFS transporter, DHA1 family, solute carrier family 18 (vesicular acetylcholine transporter), member A3 [K14636]
  SLC32A1 (101368793): vesicular inhibitory amino acid transporter [K15015]
  SYT1 (101383976): synaptotagmin-1 [K15290]
  RIMS1 (101368508): regulating synaptic membrane exocytosis protein 1 [K15291]
  STXBP1 (101372814): syntaxin-binding protein 1 isoform X1 [K15292]
  UNC13C (101364807): protein unc-13 A/B/C [K15293]
  UNC13A (101372298): protein unc-13 A/B/C [K15293]
  UNC13B (101379557): protein unc-13 A/B/C [K15293]
  CPLX2 (101362927): complexin-1/2 [K15294]
  CPLX1 (101386460): complexin-1/2 [K15294]
  CPLX4 (101366409): complexin-3/4 [K15295]
  CPLX3 (101381391): complexin-3/4 [K15295]
  NAPA (101364099): alpha-soluble NSF attachment protein [K15296]
  SNAP25 (101380987): synaptosomal-associated protein 25 isoform X1 [K18211]
  DNM2 (101381055): dynamin-2 isoform X3 [K23484; EC 3.6.5.5]
